Organism: Solidesulfovibrio aerotolerans. Proteins placed by automatic annotation (unreviewed entries).

Sub-pathway: FAD from FMN
Step 1 of 1: FAD synthase (EC 2.7.7.2); riboflavin kinase (EC 2.7.1.26). Genes: GTA51_04835 (A0A7C9IUF5)
  FMN + ATP + H(+) = FAD + diphosphate [RHEA:17237]
  riboflavin + ATP = FMN + ADP + H(+) [RHEA:14357]

Pathway: FAD biosynthesis (cofactor biosynthesis) in Solidesulfovibrio aerotolerans.
